Thiamine diphosphate biosynthesis in Streptomyces harbinensis

Class: Cofactor biosynthesis. Proteins placed by automatic annotation (unreviewed entries).

Sub-pathway: 4-amino-2-methyl-5-diphosphomethylpyrimidine from 5-amino-1-(5-phospho-D-ribosyl)imidazole
Step 2 of 3: hydroxymethylpyrimidine kinase (EC 2.7.1.49); phosphooxymethylpyrimidine kinase (EC 2.7.4.7). Genes: SAMN05444716_11026 (A0A1I6VU88)
  4-amino-5-hydroxymethyl-2-methylpyrimidine + ATP = 4-amino-2-methyl-5-(phosphooxymethyl)pyrimidine + ADP + H(+) [RHEA:23096]
  4-amino-2-methyl-5-(phosphooxymethyl)pyrimidine + ATP = 4-amino-2-methyl-5-(diphosphooxymethyl)pyrimidine + ADP [RHEA:19893]

Sub-pathway: thiamine phosphate from 4-amino-2-methyl-5-diphosphomethylpyrimidine and 4-methyl-5-(2-phosphoethyl)-thiazole
Step 1 of 1: thiamine phosphate synthase (EC 2.5.1.3). Genes: thiE (SAMN05444716_103442, A0A1I6RUR2)
  2-(2-carboxy-4-methylthiazol-5-yl)ethyl phosphate + 4-amino-2-methyl-5-(diphosphooxymethyl)pyrimidine + 2 H(+) = thiamine phosphate + CO2 + diphosphate [RHEA:47848]
  4-methyl-5-(2-phosphooxyethyl)-thiazole + 4-amino-2-methyl-5-(diphosphooxymethyl)pyrimidine + H(+) = thiamine phosphate + diphosphate [RHEA:22328]
  2-[(2R,5Z)-2-carboxy-4-methylthiazol-5(2H)-ylidene]ethyl phosphate + 4-amino-2-methyl-5-(diphosphooxymethyl)pyrimidine + 2 H(+) = thiamine phosphate + CO2 + diphosphate [RHEA:47844]

Sub-pathway: thiamine diphosphate from thiamine phosphate
Step 1 of 1: thiamine-phosphate kinase (EC 2.7.4.16). Genes: thiL (SAMN05444716_11025, A0A1I6VUA2)
  thiamine phosphate + ATP = thiamine diphosphate + ADP [RHEA:15913]

Not placed at a step:
Member: glycine oxidase (EC 1.4.3.19). Genes: SAMN05444716_103438 (A0A1I6RUP2)
  glycine + O2 + H2O = glyoxylate + H2O2 + NH4(+) [RHEA:11532]
Member: phosphomethylpyrimidine synthase (EC 4.1.99.17). Genes: thiC (SAMN05444716_104354, A0A1I6T427)
  5-amino-1-(5-phospho-beta-D-ribosyl)imidazole + S-adenosyl-L-methionine = 4-amino-2-methyl-5-(phosphooxymethyl)pyrimidine + CO + 5'-deoxyadenosine + formate + L-methionine + 3 H(+) [RHEA:24840]
Member: thiazole synthase (EC 2.8.1.10). Genes: thiG (SAMN05444716_103436, A0A1I6RUN3)
  [ThiS sulfur-carrier protein]-C-terminal-Gly-aminoethanethioate + 2-iminoacetate + 1-deoxy-D-xylulose 5-phosphate = [ThiS sulfur-carrier protein]-C-terminal Gly-Gly + 2-[(2R,5Z)-2-carboxy-4-methylthiazol-5(2H)-ylidene]ethyl phosphate + 2 H2O + H(+) [RHEA:26297]
